One subsystem of Gut microbiome atlas model msp_0240, a genome-scale metabolic model of unclassified Oscillospiraceae (metagenomic species pangenome msp_0240): 11 reactions.
The model file names no subsystems; reactions are grouped by the subsystem or pathway that their identifiers have in BiGG, VMH, KEGG or MetaCyc, so a group may be only a fragment of its pathway.

reaction | equation | compartment | EC | gene rule | PMID
5'-deoxy-5-fluorocytidine aminohydrolase | NH3 + Doxifluridine => H2O + H+ + 5'-Deoxy-5-fluorocytidine | cytosol | 3.5.4.5 | - | -
5,6-dihydro-5-fluorouracil amidohydrolase | H2O + 5-Fluorodihydrouracil => H+ + 2-Fluoro-3-ureidopropionic acid | cytosol | 3.5.2.2 | - | -
alpha-fluoro-beta-ureidopropionic acid amidohydrolase | H2O + 2 H+ + 2-Fluoro-3-ureidopropionic acid => CO2 + NH3 + alpha-Fluoro-beta-alanine | cytosol | 3.5.1.6 | - | -
5-fluorouridine:phosphate alpha-D-ribosyltransferase | Ribose 1-phosphate + 5-FU <=> Phosphate + H+ + 5-Fluorouridine | cytosol | 2.4.2.3 | - | -
ATP:5-fluorouridine 5'-phosphotransferase | ATP + 5-Fluorouridine <=> ADP + 5-Fluorouridine monophosphate | cytosol | 2.7.1.48 | - | -
5-fluorouridine monophosphate:diphosphate | PRPP + 5-FU => PPi + 5-Fluorouridine monophosphate | cytosol | 2.4.2.10 | - | -
ATP:5-fluorodeoxyuridine 5'-phosphotransferase | ATP + Floxuridine => ADP + 5-Fluorodeoxyuridine monophosphate | cytosol | 2.7.1.21 | - | -
6-thioinosine 5'-monophosphate:diphosphate | PRPP + Mercaptopurine <=> PPi + 6-Thioinosine 5'-monophosphate | cytosol | 2.4.2.8 | - | -
6-methylthiopurine 5'-monophosphate ribonucleotide:diphosphate | PRPP + 6-Methylmercaptopurine => PPi + 6-Methylthioinosine-5'-monophosphate | cytosol | 2.4.2.8 | - | -
6-thioguanosine monophosphate:diphosphate | PRPP + Thioguanine <=> PPi + 6-Thioguanosine monophosphate | cytosol | 2.4.2.8 | - | -
6-thioxanthine 5'-monophosphate:L-glutamine amido-ligase | PPi + AMP + L-Glutamate + H+ + 6-Thioguanosine monophosphate => H2O + ATP + L-Glutamine + 6-Thioxanthine 5'-monophosphate | cytosol | 6.3.5.2 | - | -

Subsystem: Drug metabolism - other enzymes